Pathway: Other types of O-glycan biosynthesis - Bradyrhizobium guangdongense
KEGG pathway bgq00514
Organism: Bradyrhizobium guangdongense (Prokaryotes > Bacteria > Alphaproteobacteria > Bradyrhizobium)
Projected from a reference pathway through KEGG orthologs, so not all of it need apply to this organism.
Class: Metabolism > Glycan biosynthesis and metabolism

O-linked glycosylation is the attachment of monosaccharides to the hydroxyl groups of amino acids, mostly serine and threonine, and is found in eukaryotes, archaea and bacteria. O-glycans exhibit diverse types of modifications where the innermost monosaccharide is N-acetylgalactosamine (map00512), mannose in mammals (map00515), and others (this map) including N-acetylglucosamine, fucose, glucose, galactose, mannose in yeast and arabinose in plants.

Reactions
  Dolichyl phosphate D-mannose + [Protein]-L-serine <=> Dolichyl phosphate + G13027 (R07620, EC 2.4.1.109). Catalysed by dolichyl-phosphate-mannose-protein mannosyltransferase: X265_29075.
